Protoporphyrin-IX biosynthesis in Bradyrhizobium forestalis

Class: Porphyrin-containing compound metabolism. Proteins placed by automatic annotation (unreviewed entries).

Sub-pathway: 5-aminolevulinate from glycine
Step 1 of 1: 5-aminolevulinate synthase (EC 2.3.1.37). Genes: hemA (CVM73_13865, A0A2M8RA91)
  succinyl-CoA + glycine + H(+) = 5-aminolevulinate + CO2 + CoA [RHEA:12921]

Sub-pathway: coproporphyrinogen-III from 5-aminolevulinate
Step 1 of 4: porphobilinogen synthase (EC 4.2.1.24). Genes: CVM73_14470 (A0A2M8R9C3)
  2 5-aminolevulinate = porphobilinogen + 2 H2O + H(+) [RHEA:24064]
Step 2 of 4: hydroxymethylbilane synthase (EC 2.5.1.61). Genes: CVM73_09095 (A0A2M8RCZ0)
  4 porphobilinogen + H2O = hydroxymethylbilane + 4 NH4(+) [RHEA:13185]
Step 3 of 4: uroporphyrinogen-III synthase (EC 4.2.1.75). Genes: CVM73_17515 (A0A2M8R7T0)
  hydroxymethylbilane = uroporphyrinogen III + H2O [RHEA:18965]
Step 4 of 4: uroporphyrinogen decarboxylase (EC 4.1.1.37). Genes: hemE (CVM73_09100, A0A2M8RD02)
  uroporphyrinogen III + 4 H(+) = coproporphyrinogen III + 4 CO2 [RHEA:19865]

Sub-pathway: protoporphyrinogen-IX from coproporphyrinogen-III (AdoMet route)
Step 1 of 1: coproporphyrinogen dehydrogenase (EC 1.3.98.3). Genes: hemN (CVM73_31100, A0A2M8R0V6), hemN (CVM73_24910, A0A2M8R4A4)
  coproporphyrinogen III + 2 S-adenosyl-L-methionine = protoporphyrinogen IX + 2 5'-deoxyadenosine + 2 L-methionine + 2 CO2 [RHEA:15425]

Sub-pathway: protoporphyrinogen-IX from coproporphyrinogen-III (O2 route)
Step 1 of 1: coproporphyrinogen oxidase (EC 1.3.3.3). Genes: hemF (CVM73_30125, A0A2M8R1G3)
  coproporphyrinogen III + O2 + 2 H(+) = protoporphyrinogen IX + 2 CO2 + 2 H2O [RHEA:18257]

Sub-pathway: protoporphyrin-IX from protoporphyrinogen-IX
Step 1 of 1. Genes: CVM73_17870 (A0A2M8R7Z0)
  protoporphyrinogen IX + 3 A = protoporphyrin IX + 3 AH2 [RHEA:62000]
